Organism: Brucella microti CCM 4915. Proteins placed by automatic annotation (unreviewed entries).

Member: 4-hydroxybenzoate polyprenyltransferase (EC 2.5.1.39). Genes: ubiA (BMI_I419, C7LGB3)
  all-trans-octaprenyl diphosphate + 4-hydroxybenzoate = 4-hydroxy-3-(all-trans-octaprenyl)benzoate + diphosphate [RHEA:27782]
Member: 2-methoxy-6-polyprenyl-1,4-benzoquinol methylase (EC 2.1.1.201); demethylmenaquinone methyltransferase (EC 2.1.1.163). Genes: ubiE (BMI_II1066, C7LJI8)
  a 2-methoxy-6-(all-trans-polyprenyl)benzene-1,4-diol + S-adenosyl-L-methionine = a 5-methoxy-2-methyl-3-(all-trans-polyprenyl)benzene-1,4-diol + S-adenosyl-L-homocysteine + H(+) [RHEA:28286]
  a 2-demethylmenaquinol + S-adenosyl-L-methionine = a menaquinol + S-adenosyl-L-homocysteine + H(+) [RHEA:42640]
Member: 3-demethylubiquinol 3-O-methyltransferase (EC 2.1.1.64); 2-polyprenyl-6-hydroxyphenol methylase (EC 2.1.1.222). Genes: ubiG (BMI_I1892, C7LE99)
  a 3-demethylubiquinol + S-adenosyl-L-methionine = a ubiquinol + S-adenosyl-L-homocysteine + H(+) [RHEA:44380]
  a 3-(all-trans-polyprenyl)benzene-1,2-diol + S-adenosyl-L-methionine = a 2-methoxy-6-(all-trans-polyprenyl)phenol + S-adenosyl-L-homocysteine + H(+) [RHEA:31411]
Other members. Genes: BMI_I1920 (C7LEC7), ubiV (BMI_II283, C7LHD1), ubiU (BMI_II284, C7LHD2), ubiH (BMI_II567, C7LI58), ubiB (BMI_II1065, C7LJI7)

Pathway: ubiquinone biosynthesis (cofactor biosynthesis) in Brucella microti CCM 4915.
